XMP biosynthesis via de novo pathway in Neodiprion lecontei

Class: Purine metabolism. Proteins placed by automatic annotation (unreviewed entries).

Sub-pathway: XMP from IMP
Step 1 of 1: IMP dehydrogenase (EC 1.1.1.205). Genes: LOC107217035 (A0A6J0B464), LOC107217090 (A0A6J0B4E1), LOC107224640 (A0A6J0C141)
  IMP + NAD(+) + H2O = XMP + NADH + H(+) [RHEA:11708]
